Organism: Eragrostis curvula
Source: MapMan bin assignment (PLAZA 5.0)

Genes assigned to this bin (2):
- EJB05_45026
- EJB05_45054

MapMan bin: Protein modification > protein folding > nascent polypeptide chaperone (TF)
Identifier: 18.13.3
Parent bin: Protein modification > protein folding
